# Histidine metabolism - Lonsdalea britannica
KEGG pathway lbq00340
Organism: Lonsdalea britannica (Prokaryotes > Bacteria > Enterobacteria > Lonsdalea)
The steps and any description are KEGG's general ones. This genome's genes are matched to them by orthology.
Class: Metabolism > Amino acid metabolism

Histidine biosynthesis, PRPP => histidine (module M00026, complete in this genome)
1) 5-Phospho-alpha-D-ribose 1-diphosphate <=> 1-(5-Phospho-D-ribosyl)-ATP. 1-(5-Phospho-D-ribosyl)-ATP + Diphosphate <=> ATP + 5-Phospho-alpha-D-ribose 1-diphosphate (R01071, EC 2.4.2.17). Catalysed by ATP phosphoribosyltransferase: CKQ53_15195.
2) 1-(5-Phospho-D-ribosyl)-ATP => Phosphoribosyl-AMP. 1-(5-Phospho-D-ribosyl)-ATP + H2O <=> Phosphoribosyl-AMP + Diphosphate (R04035, EC 3.6.1.31). Catalysed by phosphoribosyl-AMP cyclohydrolase / phosphoribosyl-ATP pyrophosphohydrolase: CKQ53_15230.
3) Phosphoribosyl-AMP => 5-(5-Phospho-D-ribosylaminoformimino)-1-(5-phosphoribosyl)-imidazole-4-carboxamide. Phosphoribosyl-AMP + H2O <=> 5-(5-Phospho-D-ribosylaminoformimino)-1-(5-phosphoribosyl)-imidazole-4-carboxamide (R04037, EC 3.5.4.19). Catalysed by phosphoribosyl-AMP cyclohydrolase / phosphoribosyl-ATP pyrophosphohydrolase: CKQ53_15230.
4) 5-(5-Phospho-D-ribosylaminoformimino)-1-(5-phosphoribosyl)-imidazole-4-carboxamide <=> N-(5'-Phospho-D-1'-ribulosylformimino)-5-amino-1-(5''-phospho-D-ribosyl)-4-imidazolecarboxamide (R04640, EC 5.3.1.16). Catalysed by phosphoribosylformimino-5-aminoimidazole carboxamide ribotide isomerase: hisA (CKQ53_15220).
5) N-(5'-Phospho-D-1'-ribulosylformimino)-5-amino-1-(5''-phospho-D-ribosyl)-4-imidazolecarboxamide => D-erythro-1-(Imidazol-4-yl)glycerol 3-phosphate. N-(5'-Phospho-D-1'-ribulosylformimino)-5-amino-1-(5''-phospho-D-ribosyl)-4-imidazolecarboxamide + L-Glutamine <=> D-erythro-1-(Imidazol-4-yl)glycerol 3-phosphate + 1-(5'-Phosphoribosyl)-5-amino-4-imidazolecarboxamide + L-Glutamate (R04558, EC 4.3.2.10). Catalysed by imidazole glycerol-phosphate synthase subunit HisF: hisF (CKQ53_15225); imidazole glycerol-phosphate synthase subunit HisH: hisH (CKQ53_15215).
6) D-erythro-1-(Imidazol-4-yl)glycerol 3-phosphate => 3-(Imidazol-4-yl)-2-oxopropyl phosphate. D-erythro-1-(Imidazol-4-yl)glycerol 3-phosphate <=> 3-(Imidazol-4-yl)-2-oxopropyl phosphate + H2O (R03457, EC 4.2.1.19). Catalysed by imidazoleglycerol-phosphate dehydratase / histidinol-phosphatase: CKQ53_15210.
7) 3-(Imidazol-4-yl)-2-oxopropyl phosphate <=> L-Histidinol phosphate. L-Histidinol phosphate + 2-Oxoglutarate <=> 3-(Imidazol-4-yl)-2-oxopropyl phosphate + L-Glutamate (R03243, EC 2.6.1.9). Catalysed by histidinol-phosphate aminotransferase: CKQ53_15205, CKQ53_16655.
8) L-Histidinol phosphate => L-Histidinol. L-Histidinol phosphate + H2O <=> L-Histidinol + Orthophosphate (R03013, EC 3.1.3.15). Catalysed by imidazoleglycerol-phosphate dehydratase / histidinol-phosphatase: CKQ53_15210.
9) L-Histidinol => L-Histidinal. L-Histidinol + NAD+ <=> L-Histidinal + NADH + H+ (R03012, EC 1.1.1.23). Catalysed by histidinol dehydrogenase: hisD (CKQ53_15200).
10) L-Histidinal => L-Histidine. L-Histidinal + H2O + NAD+ <=> L-Histidine + NADH + H+ (R01163, EC 1.1.1.23). Catalysed by histidinol dehydrogenase: hisD.

Further reactions
- L-Glutamate + L-Cysteine => gamma-L-Glutamyl-L-cysteine. ATP + L-Glutamate + L-Cysteine <=> ADP + Orthophosphate + gamma-L-Glutamyl-L-cysteine (R00894, EC 6.3.2.2). Catalysed by glutamate---cysteine ligase: CKQ53_01090.
- L-Histidine => Histamine. L-Histidine <=> Histamine + CO2 (R01167, EC 4.1.1.22). Catalysed by histidine decarboxylase: CKQ53_07495.

Modules complete in this genome
- Histidine biosynthesis, PRPP => histidine (M00026)
